Methylglyoxal degradation in Aquicella lusitana

Class: Secondary metabolite metabolism. Proteins placed by automatic annotation (unreviewed entries).

Sub-pathway: (R)-lactate from methylglyoxal
Step 2 of 2: hydroxyacylglutathione hydrolase (EC 3.1.2.6). Genes: gloB (C8D86_10960, A0A370GLC4)
  an S-(2-hydroxyacyl)glutathione + H2O = a 2-hydroxy carboxylate + glutathione + H(+) [RHEA:21864]
